MapMan bin: Protein translocation > chloroplast > outer envelope insertion system
Species: Marchantia polymorpha
Database: MapMan bin assignment (MapMan store resource 538)
Identifier: 23.1.1
Parent bin: Protein translocation > chloroplast
Child terms with annotated genes: Protein translocation > chloroplast > outer envelope insertion system > chaperone (AKR2) (1)

Protein translocation > chloroplast > outer envelope insertion system > chaperone (AKR2) (1):
mapoly0142s0007
